A KEGG organism pathway
Organism: Alteromonas marina (Prokaryotes > Bacteria > other Gammaproteobacteria > Alteromonas)
Genes are placed on KEGG's reference pathway by orthology. The organism may not use every step.
Only part of this genome's gene assignments is listed here.

[Reactions]
- 4-Cresol => 4-Hydroxybenzaldehyde. 4-Cresol + 4 Oxidized azurin + H2O <=> 4-Hydroxybenzaldehyde + 4 Reduced azurin + 4 H+ (R02675, EC 1.17.9.1). Catalysed by 4-cresol dehydrogenase (hydroxylating) flavoprotein subunit: ACI7YQ_13375.
- 2,4-Dimethylphenol => 4-Hydroxy-3-methylbenzaldehyde. 2,4-Dimethylphenol + 4 Oxidized azurin + H2O <=> 4-Hydroxy-3-methylbenzaldehyde + 4 Reduced azurin + 4 H+ (R11194, EC 1.17.9.1). Catalysed by 4-cresol dehydrogenase (hydroxylating) flavoprotein subunit: ACI7YQ_13375.

This pathway is Toluene degradation - Alteromonas marina.
KEGG pathway amab00623
Class: Metabolism > Xenobiotics biodegradation and metabolism
